# Citrate cycle (TCA cycle) - Pseudomonas cannabina pv. alisalensis
KEGG pathway pcab00020
Organism: Pseudomonas cannabina pv. alisalensis (Prokaryotes > Bacteria > other Gammaproteobacteria > Pseudomonas)
Genes are placed on KEGG's reference pathway by orthology. The organism may not use every step.
Class: Metabolism > Carbohydrate metabolism

The citrate cycle (TCA cycle, Krebs cycle) is an important aerobic pathway for the final steps of the oxidation of carbohydrates and fatty acids. The cycle starts with acetyl-CoA, the activated form of acetate, derived from glycolysis and pyruvate oxidation for carbohydrates and from beta oxidation of fatty acids. The two-carbon acetyl group in acetyl-CoA is transferred to the four-carbon compound of oxaloacetate to form the six-carbon compound of citrate. In a series of reactions two carbons in citrate are oxidized to CO2 and the reaction pathway supplies NADH for use in the oxidative phosphorylation and other metabolic processes. The pathway also supplies important precursor metabolites including 2-oxoglutarate. At the end of the cycle the remaining four-carbon part is transformed back to oxaloacetate. According to the genome sequence data, many organisms seem to lack genes for the full cycle, but contain genes for specific segments.

Citrate cycle (TCA cycle, Krebs cycle) (module M00009, complete in this genome):
(1) Acetyl-CoA + Oxaloacetate <=> Citrate. Citrate + CoA <=> Acetyl-CoA + H2O + Oxaloacetate (R00351, EC 2.3.3.1, 2.3.3.5). Catalysed by citrate synthase: gltA (JGS08_16855); 2-methylcitrate synthase: prpC (JGS08_16440).
(2) Citrate <=> Isocitrate. Citrate <=> cis-Aconitate + H2O (R01325, EC 4.2.1.3). Catalysed by aconitate hydratase 2 / 2-methylisocitrate dehydratase: acnB (JGS08_09365); aconitate hydratase A / 2-methylisocitrate dehydratase: acnA (JGS08_17710). Then: Isocitrate <=> cis-Aconitate + H2O (R01900, EC 4.2.1.3). Catalysed by aconitate hydratase 2 / 2-methylisocitrate dehydratase: acnB; aconitate hydratase A / 2-methylisocitrate dehydratase: acnA. Alternatively: Citrate <=> Isocitrate (R01324, EC 4.2.1.3). Catalysed by aconitate hydratase 2 / 2-methylisocitrate dehydratase: acnB; aconitate hydratase A / 2-methylisocitrate dehydratase: acnA.
(3) Isocitrate => 2-Oxoglutarate. Isocitrate + NADP+ <=> Oxalosuccinate + NADPH + H+ (R01899, EC 1.1.1.42). Catalysed by isocitrate dehydrogenase: JGS08_10970. Then: Oxalosuccinate <=> 2-Oxoglutarate + CO2 (R00268, EC 1.1.1.42). Catalysed by isocitrate dehydrogenase: JGS08_10970. Alternatively: Isocitrate + NADP+ <=> 2-Oxoglutarate + CO2 + NADPH + H+ (R00267, EC 1.1.1.42). Catalysed by isocitrate dehydrogenase: JGS08_10970.
(4) 2-Oxoglutarate + Enzyme N6-(lipoyl)lysine => [Dihydrolipoyllysine-residue succinyltransferase] S-succinyldihydrolipoyllysine. 2-Oxoglutarate + Thiamin diphosphate <=> 3-Carboxy-1-hydroxypropyl-ThPP + CO2 (R00621, EC 1.2.4.2). Catalysed by 2-oxoglutarate dehydrogenase E1 component: JGS08_16830. Then: 3-Carboxy-1-hydroxypropyl-ThPP + Enzyme N6-(lipoyl)lysine <=> [Dihydrolipoyllysine-residue succinyltransferase] S-succinyldihydrolipoyllysine + Thiamin diphosphate (R03316, EC 1.2.4.2). Catalysed by 2-oxoglutarate dehydrogenase E1 component: JGS08_16830. Alternatively: 2-Oxoglutarate + Enzyme N6-(lipoyl)lysine <=> [Dihydrolipoyllysine-residue succinyltransferase] S-succinyldihydrolipoyllysine + CO2 (R01700, EC 1.2.4.2). Catalysed by 2-oxoglutarate dehydrogenase E1 component: JGS08_16830.
(5) [Dihydrolipoyllysine-residue succinyltransferase] S-succinyldihydrolipoyllysine <=> Succinyl-CoA + Enzyme N6-(dihydrolipoyl)lysine. Succinyl-CoA + Enzyme N6-(dihydrolipoyl)lysine <=> CoA + [Dihydrolipoyllysine-residue succinyltransferase] S-succinyldihydrolipoyllysine (R02570, EC 2.3.1.61). Catalysed by 2-oxoglutarate dehydrogenase E2 component (dihydrolipoamide succinyltransferase): odhB (JGS08_16825).
(6) Enzyme N6-(dihydrolipoyl)lysine <=> Enzyme N6-(lipoyl)lysine. Enzyme N6-(dihydrolipoyl)lysine + NAD+ <=> Enzyme N6-(lipoyl)lysine + NADH + H+ (R07618, EC 1.8.1.4). Catalysed by dihydrolipoyl dehydrogenase: lpdA (JGS08_16820).
(7) Succinyl-CoA <=> Succinate. ATP + Succinate + CoA <=> ADP + Orthophosphate + Succinyl-CoA (R00405, EC 6.2.1.5). Catalysed by succinyl-CoA synthetase alpha subunit: sucD (JGS08_16810); succinyl-CoA synthetase beta subunit: sucC (JGS08_16815).
(8) Succinate <=> Fumarate. Quinone + Succinate <=> Hydroquinone + Fumarate (R02164, EC 1.3.5.1). Catalysed by succinate dehydrogenase flavoprotein subunit: JGS08_16840; succinate dehydrogenase iron-sulfur subunit: JGS08_16835; succinate dehydrogenase cytochrome b subunit: sdhC (JGS08_16850); succinate dehydrogenase membrane anchor subunit: sdhD (JGS08_16845).
(9) Fumarate <=> (S)-Malate. (S)-Malate <=> Fumarate + H2O (R01082, EC 4.2.1.2). Catalysed by fumarate hydratase, class I: JGS08_21200; fumarate hydratase, class II: JGS08_06450.
(10) (S)-Malate => Oxaloacetate. (S)-Malate + Quinone <=> Oxaloacetate + Hydroquinone (R00361, EC 1.1.5.4). Catalysed by malate dehydrogenase (quinone): mqo (JGS08_05275), mqo (JGS08_14295).

Pyruvate oxidation, pyruvate => acetyl-CoA (module M00307, complete in this genome):
(1) Pyruvate + Thiamin diphosphate => 2-(alpha-Hydroxyethyl)thiamine diphosphate. Pyruvate + Thiamin diphosphate <=> 2-(alpha-Hydroxyethyl)thiamine diphosphate + CO2 (R00014, EC 1.2.4.1). Catalysed by pyruvate dehydrogenase E1 component: aceE (JGS08_23890).
(2) 2-(alpha-Hydroxyethyl)thiamine diphosphate + Enzyme N6-(lipoyl)lysine <=> [Dihydrolipoyllysine-residue acetyltransferase] S-acetyldihydrolipoyllysine + Thiamin diphosphate (R03270, EC 1.2.4.1). Catalysed by pyruvate dehydrogenase E1 component: aceE.
(3) [Dihydrolipoyllysine-residue acetyltransferase] S-acetyldihydrolipoyllysine <=> Acetyl-CoA + Enzyme N6-(dihydrolipoyl)lysine. Acetyl-CoA + Enzyme N6-(dihydrolipoyl)lysine <=> CoA + [Dihydrolipoyllysine-residue acetyltransferase] S-acetyldihydrolipoyllysine (R02569, EC 2.3.1.12). Catalysed by pyruvate dehydrogenase E2 component (dihydrolipoyllysine-residue acetyltransferase): aceF (JGS08_23895).
* Alternative to steps 1-3: Pyruvate => Acetyl-CoA. Pyruvate + CoA + NAD+ <=> Acetyl-CoA + CO2 + NADH + H+ (R00209, EC 1.2.1.104). Catalysed by pyruvate dehydrogenase E1 component: aceE; dihydrolipoyl dehydrogenase: lpdA; pyruvate dehydrogenase E2 component (dihydrolipoyllysine-residue acetyltransferase): aceF.
(4) Enzyme N6-(dihydrolipoyl)lysine <=> Enzyme N6-(lipoyl)lysine. Reaction R07618 (lpdA), as in step 6 of module M00009.

Further reactions:
* Oxaloacetate => Phosphoenolpyruvate. ATP + Oxaloacetate <=> ADP + Phosphoenolpyruvate + CO2 (R00341, EC 4.1.1.49). Catalysed by phosphoenolpyruvate carboxykinase (ATP): JGS08_25340.
* Pyruvate => Oxaloacetate. ATP + Pyruvate + HCO3- <=> ADP + Orthophosphate + Oxaloacetate (R00344, EC 6.4.1.1). Catalysed by pyruvate carboxylase subunit A: JGS08_26345; pyruvate carboxylase subunit B: oadA (JGS08_26340).

Modules complete in this genome:
* Citrate cycle, first carbon oxidation, oxaloacetate => 2-oxoglutarate (M00010)
* Citrate cycle, second carbon oxidation, 2-oxoglutarate => oxaloacetate (M00011)
* Gluconeogenesis, oxaloacetate => fructose-6P (M00003)
* Citrate cycle (TCA cycle, Krebs cycle) (M00009)
* Pyruvate oxidation, pyruvate => acetyl-CoA (M00307)
* Methylcitrate cycle (M00982)
